Bacteriochlorophyll biosynthesis (light-independent) in Erythrobacter insulae

Class: Porphyrin-containing compound metabolism. Proteins placed by automatic annotation (unreviewed entries).

Member: ferredoxin:protochlorophyllide reductase (ATP-dependent) (EC 1.3.7.7). Genes: bchN (FGU71_09065, A0A547PCX5), bchB (FGU71_09060, A0A547PCX6), bchL (FGU71_09050, A0A547PCX7)
  chlorophyllide a + oxidized 2[4Fe-4S]-[ferredoxin] + 2 ADP + 2 phosphate = protochlorophyllide a + reduced 2[4Fe-4S]-[ferredoxin] + 2 ATP + 2 H2O [RHEA:28202]
Member: magnesium-protoporphyrin IX monomethyl ester (oxidative) cyclase (EC 1.14.13.81). Genes: acsF (FGU71_09015, A0A547PCY6)
  Mg-protoporphyrin IX 13-monomethyl ester + 3 NADPH + 3 O2 + 2 H(+) = 3,8-divinyl protochlorophyllide a + 3 NADP(+) + 5 H2O [RHEA:33235]
